Organism: Tropicimonas isoalkanivorans. Proteins placed by automatic annotation (unreviewed entries).

Sub-pathway: L-valine from pyruvate
Step 1 of 4: acetolactate synthase (EC 2.2.1.6). Genes: SAMN04488094_106127 (A0A1I1K9Z4), SAMN04488094_106126 (A0A1I1KHU0)
  2 pyruvate + H(+) = (2S)-2-acetolactate + CO2 [RHEA:25249]
Step 2 of 4: ketol-acid reductoisomerase (NADP(+)) (EC 1.1.1.86); ketol-acid reductoisomerase [NAD(P)(+)] (EC 1.1.1.383). Genes: ilvC (SAMN04488094_112147, A0A1I1NT75)
  (2R)-2,3-dihydroxy-3-methylbutanoate + NADP(+) = (2S)-2-acetolactate + NADPH + H(+) [RHEA:22068]
  (2R,3R)-2,3-dihydroxy-3-methylpentanoate + NADP(+) = (S)-2-ethyl-2-hydroxy-3-oxobutanoate + NADPH + H(+) [RHEA:13493]
Step 3 of 4: dihydroxy-acid dehydratase (EC 4.2.1.9). Genes: ilvD (SAMN04488094_11357, A0A1I1NWP0)
  (2R,3R)-2,3-dihydroxy-3-methylpentanoate = (S)-3-methyl-2-oxopentanoate + H2O [RHEA:27694]
  (2R)-2,3-dihydroxy-3-methylbutanoate = 3-methyl-2-oxobutanoate + H2O [RHEA:24809]
Step 4 of 4: branched-chain-amino-acid transaminase (EC 2.6.1.42). Genes: ilvE (SAMN04488094_10940, A0A1I1LVW1)
  L-isoleucine + 2-oxoglutarate = (S)-3-methyl-2-oxopentanoate + L-glutamate [RHEA:24801]
  L-valine + 2-oxoglutarate = 3-methyl-2-oxobutanoate + L-glutamate [RHEA:24813]
  L-leucine + 2-oxoglutarate = 4-methyl-2-oxopentanoate + L-glutamate [RHEA:18321]

Pathway: L-valine biosynthesis (amino-acid biosynthesis) in Tropicimonas isoalkanivorans.
